Pathway: Glycolysis / Gluconeogenesis - Mixta intestinalis
KEGG pathway mint00010
Organism: Mixta intestinalis (Prokaryotes > Bacteria > Enterobacteria > Mixta)
The steps and any description are KEGG's general ones. This genome's genes are matched to them by orthology.
Class: Metabolism > Carbohydrate metabolism

Glycolysis (Embden-Meyerhof pathway), glucose => pyruvate (module M00001, complete in this genome):
Step 1: alpha-D-Glucose => alpha-D-Glucose 6-phosphate. ATP + alpha-D-Glucose <=> ADP + alpha-D-Glucose 6-phosphate (R01786, EC 2.7.1.2). Catalysed by glucokinase: glk (C7M51_02236).
Step 2: alpha-D-Glucose 6-phosphate <=> D-Fructose 6-phosphate (R13199, EC 5.3.1.9). Catalysed by glucose-6-phosphate isomerase: pgi (C7M51_03101).
Step 3: D-Fructose 6-phosphate => D-Fructose 1,6-bisphosphate. ATP + D-Fructose 6-phosphate <=> ADP + D-Fructose 1,6-bisphosphate (R00756, EC 2.7.1.11). Catalysed by 6-phosphofructokinase 1: pfkA (C7M51_03285).
Step 4: D-Fructose 1,6-bisphosphate <=> Glycerone phosphate + D-Glyceraldehyde 3-phosphate (R01068, EC 4.1.2.13). Catalysed by fructose-bisphosphate aldolase, class II: fbaA (C7M51_02634); fructose-bisphosphate aldolase, class I: lsrF_1 (C7M51_03606).
Step 5: Glycerone phosphate <=> D-Glyceraldehyde 3-phosphate. D-Glyceraldehyde 3-phosphate <=> Glycerone phosphate (R01015, EC 5.3.1.1). Catalysed by triosephosphate isomerase (TIM): tpiA (C7M51_03282).
Step 6: D-Glyceraldehyde 3-phosphate <=> 3-Phospho-D-glyceroyl phosphate. D-Glyceraldehyde 3-phosphate + Orthophosphate + NAD+ <=> 3-Phospho-D-glyceroyl phosphate + NADH + H+ (R01061, EC 1.2.1.12). Catalysed by glyceraldehyde 3-phosphate dehydrogenase (phosphorylating): gapA (C7M51_01483).
Step 7: 3-Phospho-D-glyceroyl phosphate <=> 3-Phospho-D-glycerate. ATP + 3-Phospho-D-glycerate <=> ADP + 3-Phospho-D-glyceroyl phosphate (R01512, EC 2.7.2.3). Catalysed by phosphoglycerate kinase: pgk (C7M51_02635).
Step 8: 3-Phospho-D-glycerate <=> 2-Phospho-D-glycerate. 2-Phospho-D-glycerate <=> 3-Phospho-D-glycerate (R01518, EC 5.4.2.11). Catalysed by 2,3-bisphosphoglycerate-dependent phosphoglycerate mutase: gpmA (C7M51_00597); 2,3-bisphosphoglycerate-dependent phosphoglycerate mutase: pspB_2 (C7M51_04307).
Step 9: 2-Phospho-D-glycerate <=> Phosphoenolpyruvate. 2-Phospho-D-glycerate <=> Phosphoenolpyruvate + H2O (R00658, EC 4.2.1.11). Catalysed by enolase 1/2/3: eno (C7M51_02541).
Step 10: Phosphoenolpyruvate => Pyruvate. ATP + Pyruvate <=> ADP + Phosphoenolpyruvate (R00200, EC 2.7.1.40). Catalysed by pyruvate kinase: pykA (C7M51_01628), pykF (C7M51_01171).

Gluconeogenesis, oxaloacetate => fructose-6P (module M00003, complete in this genome):
Step 1: Oxaloacetate => Phosphoenolpyruvate. ATP + Oxaloacetate <=> ADP + Phosphoenolpyruvate + CO2 (R00341, EC 4.1.1.49). Catalysed by phosphoenolpyruvate carboxykinase (ATP): pckA (C7M51_03847).
Step 2: Phosphoenolpyruvate <=> 2-Phospho-D-glycerate. Reaction R00658 (eno), as in step 9 of module M00001.
Step 3: 2-Phospho-D-glycerate <=> 3-Phospho-D-glycerate. Reaction R01518 (gpmA, pspB_2), as in step 8 of module M00001.
Step 4: 3-Phospho-D-glycerate <=> 3-Phospho-D-glyceroyl phosphate. Reaction R01512 (pgk), as in step 7 of module M00001.
Step 5: 3-Phospho-D-glyceroyl phosphate <=> D-Glyceraldehyde 3-phosphate. Reaction R01061 (gapA), as in step 6 of module M00001.
Step 6: D-Glyceraldehyde 3-phosphate <=> Glycerone phosphate. Reaction R01015 (tpiA), as in step 5 of module M00001.
Step 7: Glycerone phosphate + D-Glyceraldehyde 3-phosphate <=> D-Fructose 1,6-bisphosphate. Reaction R01068 (fbaA, lsrF_1), as in step 4 of module M00001.
Step 8: D-Fructose 1,6-bisphosphate => D-Fructose 6-phosphate. D-Fructose 1,6-bisphosphate + H2O <=> D-Fructose 6-phosphate + Orthophosphate (R00762, EC 3.1.3.11). Catalysed by fructose-1,6-bisphosphatase II: glpX (C7M51_03277); fructose-1,6-bisphosphatase I: fbp (C7M51_02855).

Pyruvate oxidation, pyruvate => acetyl-CoA (module M00307, complete in this genome):
Step 1: Pyruvate + Thiamin diphosphate => 2-(alpha-Hydroxyethyl)thiamine diphosphate. Pyruvate + Thiamin diphosphate <=> 2-(alpha-Hydroxyethyl)thiamine diphosphate + CO2 (R00014, EC 1.2.4.1). Catalysed by pyruvate dehydrogenase E1 component: aceE (C7M51_00050).
Step 2: 2-(alpha-Hydroxyethyl)thiamine diphosphate + Enzyme N6-(lipoyl)lysine <=> [Dihydrolipoyllysine-residue acetyltransferase] S-acetyldihydrolipoyllysine + Thiamin diphosphate (R03270, EC 1.2.4.1). Catalysed by pyruvate dehydrogenase E1 component: aceE.
Step 3: [Dihydrolipoyllysine-residue acetyltransferase] S-acetyldihydrolipoyllysine <=> Acetyl-CoA + Enzyme N6-(dihydrolipoyl)lysine. Acetyl-CoA + Enzyme N6-(dihydrolipoyl)lysine <=> CoA + [Dihydrolipoyllysine-residue acetyltransferase] S-acetyldihydrolipoyllysine (R02569, EC 2.3.1.12). Catalysed by pyruvate dehydrogenase E2 component (dihydrolipoyllysine-residue acetyltransferase): aceF (C7M51_00051).
* Alternative to steps 1-3: Pyruvate => Acetyl-CoA. Pyruvate + CoA + NAD+ <=> Acetyl-CoA + CO2 + NADH + H+ (R00209, EC 1.2.1.104). Catalysed by pyruvate dehydrogenase E1 component: aceE; dihydrolipoyl dehydrogenase: lpdA (C7M51_00052); pyruvate dehydrogenase E2 component (dihydrolipoyllysine-residue acetyltransferase): aceF. Alternatively: 2 Reduced ferredoxin + Acetyl-CoA + CO2 + 2 H+ <=> 2 Oxidized ferredoxin + Pyruvate + CoA (R01196, EC 1.2.7.1). Catalysed by pyruvate-ferredoxin/flavodoxin oxidoreductase: nifJ (C7M51_00274). Alternatively: Pyruvate + CoA + Oxidized flavodoxin <=> Acetyl-CoA + CO2 + Reduced flavodoxin (R10866, EC 1.2.8.1). Catalysed by pyruvate-ferredoxin/flavodoxin oxidoreductase: nifJ.
Step 4: Enzyme N6-(dihydrolipoyl)lysine <=> Enzyme N6-(lipoyl)lysine. Enzyme N6-(dihydrolipoyl)lysine + NAD+ <=> Enzyme N6-(lipoyl)lysine + NADH + H+ (R07618, EC 1.8.1.4). Catalysed by dihydrolipoyl dehydrogenase: lpdA.

Further reactions:
* alpha-D-Glucose <=> beta-D-Glucose (R01602, EC 5.1.3.3). Catalysed by aldose 1-epimerase: galM_1 (C7M51_00598), galM_2 (C7M51_02426), galM_3 (C7M51_03601).
* beta-D-Glucose => beta-D-Glucose 6-phosphate. ATP + beta-D-Glucose <=> ADP + beta-D-Glucose 6-phosphate (R01600, EC 2.7.1.2). Catalysed by glucokinase: glk.
* alpha-D-Glucose 6-phosphate <=> beta-D-Glucose 6-phosphate (R02739, EC 5.1.3.15, 5.3.1.9). Catalysed by glucose-6-phosphate 1-epimerase: yeaD (C7M51_01484); glucose-6-phosphate isomerase: pgi.
* alpha-D-Glucose 6-phosphate <=> beta-D-Fructose 6-phosphate (R02740, EC 5.3.1.9). Catalysed by glucose-6-phosphate isomerase: pgi.
* Pyruvate <=> Phosphoenolpyruvate. ATP + Pyruvate + H2O <=> AMP + Phosphoenolpyruvate + Orthophosphate (R00199, EC 2.7.9.2). Catalysed by pyruvate, water dikinase: ppsA (C7M51_01158).
* Acetate => Acetyl-CoA. ATP + Acetate + CoA <=> AMP + Diphosphate + Acetyl-CoA (R00235, EC 6.2.1.1). Catalysed by acetyl-CoA synthetase: acs (C7M51_03054).
* Acetaldehyde <=> Acetate. Acetaldehyde + NADP+ + H2O <=> Acetate + NADPH + H+ (R00711, EC 1.2.1.-). Catalysed by aldehyde dehydrogenase: ald1 (C7M51_01075).
* Ethanol <=> Acetaldehyde. Ethanol + NADP+ <=> Acetaldehyde + NADPH + H+ (R00746, EC 1.1.1.2). Catalysed by alcohol/geraniol dehydrogenase (NADP+): ahr (C7M51_01034); alcohol dehydrogenase (NADP+): yahK_1 (C7M51_00331), yahK_2 (C7M51_03074).
* Ethanol <=> Acetaldehyde. Ethanol + NAD+ <=> Acetaldehyde + NADH + H+ (R00754, EC 1.1.1.1). Catalysed by S-(hydroxymethyl)glutathione dehydrogenase / alcohol dehydrogenase: frmA (C7M51_01993); acetaldehyde dehydrogenase / alcohol dehydrogenase: adhE_3 (C7M51_01461); alcohol dehydrogenase, propanol-preferring: adhP (C7M51_03721).
* D-Glucose 1-phosphate => alpha-D-Glucose. D-Glucose 1-phosphate + H2O <=> alpha-D-Glucose + Orthophosphate (R00947, EC 3.1.3.10). Catalysed by glucose-1-phosphatase: agp (C7M51_00810); glucose-1-phosphatase: yihX (C7M51_03432).
* D-Glucose 1-phosphate <=> alpha-D-Glucose 6-phosphate (R00959, EC 5.4.2.2). Catalysed by phosphoglucomutase: pgm (C7M51_00551).
* D-Glucose => alpha-D-Glucose 6-phosphate. Protein N(pi)-phospho-L-histidine + D-Glucose <=> Protein histidine + alpha-D-Glucose 6-phosphate (R02738, EC 2.7.1.199). Catalysed by sugar PTS system EIIA component: crr (C7M51_02263); glucose PTS system EIICB or EIICBA component: ptsG_1 (C7M51_00915); maltose/glucose PTS system EIICB component: malX (C7M51_01404); glucose PTS system EIICBA or EIICB component: ptsG_2 (C7M51_03031).
* Salicin => Salicin 6-phosphate. Protein N(pi)-phospho-L-histidine + Salicin <=> Protein histidine + Salicin 6-phosphate (R04394, EC 2.7.1.-). Catalysed by beta-glucoside (arbutin/salicin/cellobiose) PTS system EIICB component: bglF_2 (C7M51_04213); sugar PTS system EIIA component: crr.
* Salicin 6-phosphate => beta-D-Glucose 6-phosphate. Salicin 6-phosphate + H2O <=> Salicyl alcohol + beta-D-Glucose 6-phosphate (R05134, EC 3.2.1.86). Catalysed by 6-phospho-beta-glucosidase: licH_1 (C7M51_02181), licH_2 (C7M51_04082); 6-phospho-beta-glucosidase: bglH (C7M51_04214), bglA (C7M51_02615), bglB_2 (C7M51_02223).
* Arbutin => Arbutin 6-phosphate. Protein N(pi)-phospho-L-histidine + Arbutin <=> Protein histidine + Arbutin 6-phosphate (R05132, EC 2.7.1.-). Catalysed by beta-glucoside (arbutin/salicin/cellobiose) PTS system EIICB component: bglF_2; sugar PTS system EIIA component: crr.
* Arbutin 6-phosphate => beta-D-Glucose 6-phosphate. Arbutin 6-phosphate + H2O <=> Hydroquinone + beta-D-Glucose 6-phosphate (R05133, EC 3.2.1.86). Catalysed by 6-phospho-beta-glucosidase: licH_1, licH_2; 6-phospho-beta-glucosidase: bglH, bglA, bglB_2.
* Ethanol => Acetaldehyde. Ethanol + Ubiquinone <=> Acetaldehyde + Ubiquinol (R09479, EC 1.1.5.5). Catalysed by alcohol dehydrogenase (quinone), cytochrome c subunit: C7M51_03047.

Modules complete in this genome:
* Glycolysis, core module involving three-carbon compounds (M00002)
* Gluconeogenesis, oxaloacetate => fructose-6P (M00003)
* Glycolysis (Embden-Meyerhof pathway), glucose => pyruvate (M00001)
* Pyruvate oxidation, pyruvate => acetyl-CoA (M00307)
